A KEGG organism pathway
Organism: Fimbriimonas ginsengisoli (Prokaryotes > Bacteria > Armatimonadota > Fimbriimonas)
Derived from the reference map by orthology, which does not show that the pathway is active here.

Reactions:
(S)-3-Hydroxyhexadecanoyl-CoA <=> 3-Oxopalmitoyl-CoA. (S)-3-Hydroxyhexadecanoyl-CoA + NAD+ <=> 3-Oxopalmitoyl-CoA + NADH + H+ (R04737, EC 1.1.1.35). Catalysed by 3-hydroxyacyl-CoA dehydrogenase: OP10G_4259.
(S)-3-Hydroxytetradecanoyl-CoA <=> 3-Oxotetradecanoyl-CoA. (S)-3-Hydroxytetradecanoyl-CoA + NAD+ <=> 3-Oxotetradecanoyl-CoA + NADH (R04739, EC 1.1.1.35). Catalysed by 3-hydroxyacyl-CoA dehydrogenase: OP10G_4259.
(S)-3-Hydroxydodecanoyl-CoA <=> 3-Oxododecanoyl-CoA. (S)-3-Hydroxydodecanoyl-CoA + NAD+ <=> 3-Oxododecanoyl-CoA + NADH + H+ (R04741, EC 1.1.1.35). Catalysed by 3-hydroxyacyl-CoA dehydrogenase: OP10G_4259.
(S)-Hydroxydecanoyl-CoA <=> 3-Oxodecanoyl-CoA. (S)-Hydroxydecanoyl-CoA + NAD+ <=> 3-Oxodecanoyl-CoA + NADH + H+ (R04743, EC 1.1.1.35). Catalysed by 3-hydroxyacyl-CoA dehydrogenase: OP10G_4259.
(S)-3-Hydroxyoctanoyl-CoA <=> 3-Oxooctanoyl-CoA. (S)-3-Hydroxyoctanoyl-CoA + NAD+ <=> 3-Oxooctanoyl-CoA + NADH + H+ (R04745, EC 1.1.1.35). Catalysed by 3-hydroxyacyl-CoA dehydrogenase: OP10G_4259.
(S)-Hydroxyhexanoyl-CoA <=> 3-Oxohexanoyl-CoA. (S)-Hydroxyhexanoyl-CoA + NAD+ <=> 3-Oxohexanoyl-CoA + NADH + H+ (R04748, EC 1.1.1.35). Catalysed by 3-hydroxyacyl-CoA dehydrogenase: OP10G_4259.
3-Oxohexanoyl-CoA <=> Butanoyl-CoA + Acetyl-CoA. Acetyl-CoA + Butanoyl-CoA <=> CoA + 3-Oxohexanoyl-CoA (R01177, EC 2.3.1.9). Catalysed by acetyl-CoA C-acetyltransferase: OP10G_3501.
(S)-3-Hydroxybutanoyl-CoA <=> Acetoacetyl-CoA. (S)-3-Hydroxybutanoyl-CoA + NAD+ <=> Acetoacetyl-CoA + NADH + H+ (R01975, EC 1.1.1.35). Catalysed by 3-hydroxyacyl-CoA dehydrogenase: OP10G_4259.
Acetoacetyl-CoA <=> Acetyl-CoA. 2 Acetyl-CoA <=> CoA + Acetoacetyl-CoA (R00238, EC 2.3.1.9). Catalysed by acetyl-CoA C-acetyltransferase: OP10G_3501.
Hexadecanoic acid <=> Palmitoyl-CoA. ATP + Hexadecanoic acid + CoA <=> AMP + Palmitoyl-CoA + Diphosphate (R01280, EC 6.2.1.3). Catalysed by long-chain-fatty-acid---CoA ligase: OP10G_1673.
Primary alcohol <=> Aldehyde. Primary alcohol + NAD+ <=> Aldehyde + NADH + H+ (R00623, EC 1.1.1.1). Catalysed by S-(hydroxymethyl)glutathione dehydrogenase / alcohol dehydrogenase: OP10G_2436.
Aldehyde <=> Fatty acid. Aldehyde + NAD+ + H2O <=> Fatty acid + NADH + H+ (R00631, EC 1.2.1.3). Catalysed by aldehyde dehydrogenase (NAD+): OP10G_1997, OP10G_4534.

This pathway is Fatty acid degradation - Fimbriimonas ginsengisoli.
KEGG pathway fgi00071
Class: Metabolism > Lipid metabolism

Modules complete in this genome:
beta-Oxidation, acyl-CoA synthesis (M00086)
